Glycine, serine, alanine, and threonine metabolism in Pseudomonas putida PC2
Subsystem of AGORA2 Pseudomonas putida PC2, a genome-scale metabolic model of Pseudomonas putida PC2, version 2.01. It holds 22 reactions and 40 genes.
Reactions are grouped by the subsystem they have in other AGORA2 strains.

reaction | equation | compartment | EC | gene rule | PMID
aspartate kinase, irreversible | L-aspartate + ATP => 4-Phospho-L-aspartate + ADP | cytoplasm | - | Pseudomonas_putida_PC2__.RAST.CDS.4132 | -
aspartate-semialdehyde dehydrogenase | L-Aspartate 4-semialdehyde + NADP+ + phosphate <=> 4-Phospho-L-aspartate + H+ + NADPH | cytoplasm | 1.2.1.11 | Pseudomonas_putida_PC2__.RAST.CDS.1771 or Pseudomonas_putida_PC2__.RAST.CDS.2071 | -
Choline sulfate sulfohydrolase | Choline sulfate + H2O => Choline + H+ + sulfate | cytoplasm | 3.1.6.6 | Pseudomonas_putida_PC2__.RAST.CDS.456 | -
choline dehydrogenase | Choline + NAD+ => betaine aldehyde + H+ + NADH | cytoplasm | 1.1.1.-, 1.1.1.1 | Pseudomonas_putida_PC2__.RAST.CDS.3314 or Pseudomonas_putida_PC2__.RAST.CDS.4887 or Pseudomonas_putida_PC2__.RAST.CDS.150 | -
betaine-aldehyde dehydrogenase | betaine aldehyde + H2O + NAD+ => glycine betaine + 2 H+ + NADH | cytoplasm | 1.2.1.8 | Pseudomonas_putida_PC2__.RAST.CDS.149 | -
betaine-aldehyde dehydrogenase | betaine aldehyde + H2O + NADP+ => glycine betaine + 2 H+ + NADPH | cytoplasm | 1.2.1.8 | Pseudomonas_putida_PC2__.RAST.CDS.149 | -
glycerate dehydrogenase | H+ + 3-hydroxypyruvate + NADH <=> D-glycerate + NAD+ | cytoplasm | 1.1.1.29 | Pseudomonas_putida_PC2__.RAST.CDS.4709 | -
Glycerate dehydrogenase (NADP) | H+ + 3-hydroxypyruvate + NADPH <=> D-glycerate + NADP+ | cytoplasm | 1.1.1.79, 1.1.1.81 | Pseudomonas_putida_PC2__.RAST.CDS.4709 | -
homoserine dehydrogenase (NADH) | L-homoserine + NAD+ <=> L-Aspartate 4-semialdehyde + H+ + NADH | cytoplasm | 1.1.1.3 | Pseudomonas_putida_PC2__.RAST.CDS.1607 | -
homoserine dehydrogenase (NADPH) | L-homoserine + NADP+ <=> L-Aspartate 4-semialdehyde + H+ + NADPH | cytoplasm | 1.1.1.3 | Pseudomonas_putida_PC2__.RAST.CDS.1607 | -
homoserine kinase | ATP + L-homoserine => ADP + H+ + O-phosphonato-L-homoserine(2-) | cytoplasm | 2.7.1.39 | Pseudomonas_putida_PC2__.RAST.CDS.502 | -
Threonine Synthase | H2O + O-phosphonato-L-homoserine(2-) => phosphate + L-threonine | cytoplasm | 4.2.3.1 | Pseudomonas_putida_PC2__.RAST.CDS.1608 | -
Threonine Aldolase | L-threonine <=> Acetaldehyde + Glycine | cytoplasm | 4.1.2.5 | Pseudomonas_putida_PC2__.RAST.CDS.782 | -
glycine-cleavage complex | Glycine + H+ + Lipoylprotein => S-Aminomethyldihydrolipoylprotein + CO2 | cytoplasm | 1.4.4.2 | Pseudomonas_putida_PC2__.RAST.CDS.1520 or Pseudomonas_putida_PC2__.RAST.CDS.288 | -
glycine cleavage complex | S-Aminomethyldihydrolipoylprotein + 5,6,7,8-Tetrahydrofolate => Dihydrolipolprotein + 5,10-Methylenetetrahydrofolate + Ammonium | cytoplasm | 2.1.2.10 | (Pseudomonas_putida_PC2__.RAST.CDS.1521 or Pseudomonas_putida_PC2__.RAST.CDS.592) and (Pseudomonas_putida_PC2__.RAST.CDS.1518 or Pseudomonas_putida_PC2__.RAST.CDS.591) | -
glycine-cleavage complex | Dihydrolipolprotein + NAD+ => H+ + Lipoylprotein + NADH | cytoplasm | 1.8.1.4 | Pseudomonas_putida_PC2__.RAST.CDS.399 or ((Pseudomonas_putida_PC2__.RAST.CDS.1520 or Pseudomonas_putida_PC2__.RAST.CDS.288) and (Pseudomonas_putida_PC2__.RAST.CDS.592 or Pseudomonas_putida_PC2__.RAST.CDS.1521)) or ((Pseudomonas_putida_PC2__.RAST.CDS.592 or Pseudomonas_putida_PC2__.RAST.CDS.1521) and unknown genes | -
Glycine Hydroxymethyltransferase, Reversible | L-serine + 5,6,7,8-Tetrahydrofolate <=> Glycine + H2O + 5,10-Methylenetetrahydrofolate | cytoplasm | 2.1.2.1 | Pseudomonas_putida_PC2__.RAST.CDS.4848 or Pseudomonas_putida_PC2__.RAST.CDS.784 or Pseudomonas_putida_PC2__.RAST.CDS.855 | -
L-Threonine Deaminase | L-threonine => 2-Oxobutanoate + Ammonium | cytoplasm | 4.3.1.19 | Pseudomonas_putida_PC2__.RAST.CDS.5160 or Pseudomonas_putida_PC2__.RAST.CDS.2846 or Pseudomonas_putida_PC2__.RAST.CDS.2562 or Pseudomonas_putida_PC2__.RAST.CDS.234 or Pseudomonas_putida_PC2__.RAST.CDS.1935 | -
3-Phospho-D-glycerateNAD+ 2-oxidoreductase | 3-Phospho-D-glycerate + NAD+ <=> 3-phosphonatooxypyruvate(3-) + H+ + NADH | cytoplasm | 1.1.1.95 | Pseudomonas_putida_PC2__.RAST.CDS.2937 or Pseudomonas_putida_PC2__.RAST.CDS.240 or Pseudomonas_putida_PC2__.RAST.CDS.1898 or Pseudomonas_putida_PC2__.RAST.CDS.4044 or Pseudomonas_putida_PC2__.RAST.CDS.3328 | -
Phosphoserine Transaminase | 3-phosphonatooxypyruvate(3-) + L-glutamate => 2-Oxoglutarate + O-Phospho-L-serine | cytoplasm | 2.6.1.52 | Pseudomonas_putida_PC2__.RAST.CDS.4252 | -
Phosphoserine Phosphatase (L-Serine) | H2O + O-Phospho-L-serine => phosphate + L-serine | cytoplasm | 3.1.3.3 | Pseudomonas_putida_PC2__.RAST.CDS.4301 or Pseudomonas_putida_PC2__.RAST.CDS.214 or Pseudomonas_putida_PC2__.RAST.CDS.232 or Pseudomonas_putida_PC2__.RAST.CDS.5112 | -
sarcosine oxidase | H2O + O2 + Sarcosine => formaldehyde + Glycine + Hydrogen peroxide | cytoplasm | 1.5.3.1 | Pseudomonas_putida_PC2__.RAST.CDS.785 and Pseudomonas_putida_PC2__.RAST.CDS.787 | -